Cell division > cell cycle organisation > cell cycle control > CYCLIN regulatory protein activities > regulatory protein *(CYCA)
Solanum tuberosum, MapMan bin assignment (Mercator4 v7, UniTato)

Identifier: 12.2.1.1.1
Parent bin: Cell division > cell cycle organisation > cell cycle control > CYCLIN regulatory protein activities

Genes assigned to this bin (9):
Soltu.DM.03G035060, Soltu.DM.04G033060, Soltu.DM.06G019710, Soltu.DM.10G014530, Soltu.DM.11G009620, Soltu.DM.12G005980, Soltu.DM.12G005990, Soltu.DM.12G006020, Soltu.DM.12G006090
